Pathway: Caprolactam degradation - Marinibacterium anthonyi
KEGG pathway manh00930
Organism: Marinibacterium anthonyi (Prokaryotes > Bacteria > Alphaproteobacteria > Marinibacterium)
The steps and any description are KEGG's general ones. This genome's genes are matched to them by orthology.
Class: Metabolism > Xenobiotics biodegradation and metabolism

Reactions
* epsilon-Caprolactone => 6-Hydroxyhexanoic acid. epsilon-Caprolactone + H2O <=> 6-Hydroxyhexanoic acid (R03751, EC 3.1.1.17). Catalysed by gluconolactonase: LA6_005439.
* 5-Carboxy-2-pentenoyl-CoA => (3S)-3-Hydroxyadipyl-CoA. 5-Carboxy-2-pentenoyl-CoA + H2O <=> (3S)-3-Hydroxyadipyl-CoA (R06942, EC 4.2.1.17). Catalysed by 3-hydroxyacyl-CoA dehydrogenase / enoyl-CoA hydratase / 3-hydroxybutyryl-CoA epimerase: fadJ (LA6_003803), fadB_2 (LA6_005412); 3-hydroxyacyl-CoA dehydrogenase / enoyl-CoA hydratase / 3-hydroxybutyryl-CoA epimerase / enoyl-CoA isomerase: fadB_3 (LA6_005415).
* (3S)-3-Hydroxyadipyl-CoA => 3-Oxoadipyl-CoA. (3S)-3-Hydroxyadipyl-CoA + NAD+ <=> 3-Oxoadipyl-CoA + NADH + H+ (R06941, EC 1.1.1.35). Catalysed by 3-hydroxyacyl-CoA dehydrogenase / enoyl-CoA hydratase / 3-hydroxybutyryl-CoA epimerase: fadJ, fadB_2; 3-hydroxyacyl-CoA dehydrogenase / enoyl-CoA hydratase / 3-hydroxybutyryl-CoA epimerase / enoyl-CoA isomerase: fadB_3.
* Cyclohexane => Cyclohexanol. Cyclohexane + Oxygen + NADH + H+ <=> Cyclohexanol + NAD+ + H2O (R06945, EC 1.14.15.3). Catalysed by alkane 1-monooxygenase: alkB2 (LA6_000274).
